Organism: Mycobacteroides chelonae. Proteins placed by automatic annotation (unreviewed entries).

Sub-pathway: L-valine from pyruvate
Step 1 of 4: acetolactate synthase (EC 2.2.1.6). Genes: BKG84_19610 (A0A0E3XP68), BKG84_25690 (A0A1S1LX47), BKG84_24330 (A0A1S1M0L4), BKG84_01095 (A0A1S1MAH9), BKG84_19605 (A0A1S1MBM7)
  2 pyruvate + H(+) = (2S)-2-acetolactate + CO2 [RHEA:25249]
Step 2 of 4: ketol-acid reductoisomerase (NADP(+)) (EC 1.1.1.86); ketol-acid reductoisomerase [NAD(P)(+)] (EC 1.1.1.383). Genes: ilvC (BKG84_19615, A0A0E3XQA8)
  (2R)-2,3-dihydroxy-3-methylbutanoate + NADP(+) = (2S)-2-acetolactate + NADPH + H(+) [RHEA:22068]
  (2R,3R)-2,3-dihydroxy-3-methylpentanoate + NADP(+) = (S)-2-ethyl-2-hydroxy-3-oxobutanoate + NADPH + H(+) [RHEA:13493]
Step 3 of 4: dihydroxy-acid dehydratase (EC 4.2.1.9). Genes: ilvD (BKG84_13445, A0A1S1MBD3)
  (2R)-2,3-dihydroxy-3-methylbutanoate = 3-methyl-2-oxobutanoate + H2O [RHEA:24809]
  (2R,3R)-2,3-dihydroxy-3-methylpentanoate = (S)-3-methyl-2-oxopentanoate + H2O [RHEA:27694]
Step 4 of 4: branched-chain-amino-acid transaminase (EC 2.6.1.42). Genes: BKG84_02155 (A0A1S1M1U2)
  L-leucine + 2-oxoglutarate = 4-methyl-2-oxopentanoate + L-glutamate [RHEA:18321]
  L-valine + 2-oxoglutarate = 3-methyl-2-oxobutanoate + L-glutamate [RHEA:24813]
  L-isoleucine + 2-oxoglutarate = (S)-3-methyl-2-oxopentanoate + L-glutamate [RHEA:24801]

Pathway: L-valine biosynthesis (amino-acid biosynthesis) in Mycobacteroides chelonae.
